# ANKRD17
Organism: Homo sapiens
Evidence: text mining, prediction, high-throughput screens or automatic expansion of pathway diagrams; not curated as such by hand
Identifier: O75179
Protein name: Ankyrin repeat domain-containing protein 17

Text-mined or predicted regulation:
1. E2F4 (Transcription factor E2F4) regulates transcription of ANKRD17 [HTRIdb, PAZAR, DoRothEA confidence D; PMID 17531812]
2. Transcription factors without a cited paper, each regulates transcription of ANKRD17: CEBPA, CTCF, EGR1, ETS1, FOXA1, GATA3, HNF4A, RUNX1, SPI1, STAT1, TFAP2C [PAZAR, DoRothEA confidence D]; ERG, FOXK2, FOXP1, GABPA, GLYR1, GTF2B, MAFF, ZNF639, ZNF740 [ReMap, DoRothEA confidence D]; FOS [HOCOMOCO, PAZAR, DoRothEA confidence C]; MAFB [HOCOMOCO, ReMap, DoRothEA confidence C]; ZBTB33 [ARACNe-GTEx, ReMap, DoRothEA confidence C]